Biotin biosynthesis in Rahnella aquatilis CIP 78.65 = ATCC 33071

Class: Cofactor biosynthesis. Proteins placed by automatic annotation (unreviewed entries).

Sub-pathway: 7,8-diaminononanoate from 8-amino-7-oxononanoate (SAM route)
Step 1 of 1: adenosylmethionine--8-amino-7-oxononanoate transaminase (EC 2.6.1.62). Genes: bioA (Rahaq2_3125, H2IWF0)
  (8S)-8-amino-7-oxononanoate + S-adenosyl-L-methionine = S-adenosyl-4-methylsulfanyl-2-oxobutanoate + (7R,8S)-7,8-diammoniononanoate [RHEA:16861]

Sub-pathway: biotin from 7,8-diaminononanoate
Step 1 of 2: dethiobiotin synthase (EC 6.3.3.3). Genes: bioD (Rahaq2_3121, H2IWE6), bioD (Rahaq2_2438, H2J0X7)
  (7R,8S)-7,8-diammoniononanoate + CO2 + ATP = (4R,5S)-dethiobiotin + ADP + phosphate + 3 H(+) [RHEA:15805]
Step 2 of 2: biotin synthase (EC 2.8.1.6). Genes: bioB (Rahaq2_3124, H2IWE9)
  (4R,5S)-dethiobiotin + (sulfur carrier)-SH + 2 reduced [2Fe-2S]-[ferredoxin] + 2 S-adenosyl-L-methionine = (sulfur carrier)-H + biotin + 2 5'-deoxyadenosine + 2 L-methionine + 2 oxidized [2Fe-2S]-[ferredoxin] [RHEA:22060]

Not placed at a step:
Member: malonyl-[acyl-carrier protein] O-methyltransferase (EC 2.1.1.197). Genes: bioC (Rahaq2_3122, H2IWE7)
  malonyl-[ACP] + S-adenosyl-L-methionine = malonyl-[ACP] methyl ester + S-adenosyl-L-homocysteine [RHEA:17105]
Member: 8-amino-7-oxononanoate synthase (EC 2.3.1.47). Genes: bioF (Rahaq2_3123, H2IWE8)
  6-carboxyhexanoyl-[ACP] + L-alanine + H(+) = (8S)-8-amino-7-oxononanoate + holo-[ACP] + CO2 [RHEA:42288]
Member: pimeloyl-[acyl-carrier protein] methyl ester esterase (EC 3.1.1.85). Genes: bioH (Rahaq2_0248, H2IQD5)
  6-carboxyhexanoyl-[ACP] methyl ester + H2O = 6-carboxyhexanoyl-[ACP] + methanol + H(+) [RHEA:42700]
